S-adenosyl-L-methionine biosynthesis in Crassaminicella thermophila

Class: Amino-acid biosynthesis. Proteins placed by automatic annotation (unreviewed entries).

Sub-pathway: S-adenosyl-L-methionine from L-methionine
Step 1 of 1: methionine adenosyltransferase (EC 2.5.1.6). Genes: metK (FQB35_02335, A0A5C0SCW7)
  L-methionine + ATP + H2O = S-adenosyl-L-methionine + phosphate + diphosphate [RHEA:21080]
